A KEGG organism pathway
Organism: Acinetobacter zhairuonensis (Prokaryotes > Bacteria > other Gammaproteobacteria > Acinetobacter)
The steps and any description are KEGG's general ones. This genome's genes are matched to them by orthology.
Only part of this genome's gene assignments is listed here.

[Reactions]
Acetyl-CoA <=> Acetoacetyl-CoA. 2 Acetyl-CoA <=> CoA + Acetoacetyl-CoA (R00238, EC 2.3.1.9). Catalysed by acetyl-CoA C-acetyltransferase: ACJQW4_12930.
4-Aminobutanoate <=> Succinate semialdehyde. 4-Aminobutanoate + 2-Oxoglutarate <=> Succinate semialdehyde + L-Glutamate (R01648, EC 2.6.1.19). Catalysed by 4-aminobutyrate aminotransferase: gabT (ACJQW4_06055).
Succinate <=> Fumarate. Quinone + Succinate <=> Hydroquinone + Fumarate (R02164, EC 1.3.5.1). Catalysed by succinate dehydrogenase flavoprotein subunit: sdhA (ACJQW4_00815); succinate dehydrogenase membrane anchor subunit: sdhD (ACJQW4_00820).
Pyruvate => (S)-2-Acetolactate. (S)-2-Acetolactate + CO2 <=> 2 Pyruvate (R00226, EC 2.2.1.6). Catalysed by acetolactate synthase I/III small subunit: ilvN (ACJQW4_07530).
Crotonoyl-CoA <=> (S)-3-Hydroxybutanoyl-CoA. (S)-3-Hydroxybutanoyl-CoA <=> Crotonoyl-CoA + H2O (R03026, EC 4.2.1.17). Catalysed by 3-hydroxyacyl-CoA dehydrogenase / enoyl-CoA hydratase / 3-hydroxybutyryl-CoA epimerase / enoyl-CoA isomerase: fadB (ACJQW4_03775).
(S)-3-Hydroxybutanoyl-CoA <=> Acetoacetyl-CoA. (S)-3-Hydroxybutanoyl-CoA + NAD+ <=> Acetoacetyl-CoA + NADH + H+ (R01975, EC 1.1.1.35). Catalysed by 3-hydroxyacyl-CoA dehydrogenase / enoyl-CoA hydratase / 3-hydroxybutyryl-CoA epimerase / enoyl-CoA isomerase: fadB.
(S)-3-Hydroxybutanoyl-CoA <=> (R)-3-Hydroxybutanoyl-CoA (R03276, EC 5.1.2.3). Catalysed by 3-hydroxyacyl-CoA dehydrogenase / enoyl-CoA hydratase / 3-hydroxybutyryl-CoA epimerase / enoyl-CoA isomerase: fadB.

The pathway described above: Butanoate metabolism - Acinetobacter zhairuonensis
KEGG pathway azu00650
Class: Metabolism > Carbohydrate metabolism
